EMBL GEMs Polaromonas jejuensis NBRC 106434, a genome-scale metabolic model of Polaromonas jejuensis NBRC 106434: subsystems with one or two reactions
The model file names no subsystems; reactions are grouped by the subsystem or pathway that their identifiers have in BiGG, VMH, KEGG or MetaCyc, so a group may be only a fragment of its pathway.

1 2 Propanediol Catabolism
- (R)-Propane-1,2-diol -> H2O + Propanal in the cytosol. R Propane 1 2 diol dehydratase, no gene assigned.
- CoA + NAD+ + Propanal <-> H+ + NADH + Propanoyl-CoA in the cytosol. Methylmalonate-semialdehyde dehydrogenase (propanol) (EC 1.2.1.87), encoded by WP_068835844.1.

Benzoate degradation
- CoA + 3-Oxoadipyl-CoA -> Acetyl-CoA + Succinyl-CoA in the cytosol. 3-oxoadipyl-CoA thiolase (EC 2.3.1.174), encoded by WP_068831470.1 or WP_068832518.1 or WP_068834833.1.

Urea cycle and metabolism of amino groups
- 4-Aminobutanal + H2O + NADP+ -> 4-Aminobutanoate + 2 H+ + NADPH in the cytosol. 4-Aminobutyraldehyde:NAD+ oxidoreductase (EC 1.2.1.3), encoded by WP_068836055.1.

Aminosugars metabolism
- N-Acetyl-D-glucosamine 6-phosphate <-> N-Acetyl-D-glucosamine 1-phosphate in the cytosol. Phosphoacetylglucosamine mutase (EC 5.4.2.3), no gene assigned.

Carbohydrate Metabolism
- (S)-2-Acetolactate + H+ -> CO2 + R Acetoin in the cytosol. Acetolactate decarboxylase (EC 4.1.1.5), no gene assigned.

Propanoate metabolism
- ATP + CoA + Propionate (n-C3:0) -> AMP + Propanoyl-CoA + Diphosphate in the cytosol. Acetyl-CoA synthase (propionate) (EC 6.2.1.17), encoded by WP_068831741.1.
- CoA + NAD+ + (S)-Methylmalonate semialdehyde -> CO2 + NADH + Propanoyl-CoA in the cytosol. (S)-Methylmalonate semialdehyde:NAD+ oxidoreductase (CoA-propanoylating) (EC 1.2.1.27), encoded by WP_068835844.1.

Purine synthesis
- Adenosine + GTP -> AMP + GDP + H+ in the cytosol. Adenosine kinase, encoded by WP_068831407.1.
- Adenosine + DGTP -> AMP + DGDP + H+ in the cytosol. Adenosine kinase, encoded by WP_068831407.1.

Thiamine metabolism
- 5-amino-1-(5-phospho-D-ribosyl)imidazole + 2 H+ -> 4-Amino-5-hydroxymethyl-2-methylpyrimidine + Glycolaldehyde + Phosphate in the cytosol. 4 amino 5 hydroxymethyl 2 methylpyrimidine synthetase, no gene assigned.

Purine metabolism (De novo)
- 5-amino-1-(5-phospho-D-ribosyl)imidazole + ATP + CO2 + H2O -> 5-amino-1-(5-phospho-D-ribosyl)imidazole-4-carboxylate + ADP + 2 H+ + Phosphate in the cytosol. Phosphoribosylaminoimidazole carboxylase  ATP dependent, encoded by WP_068834924.1 and WP_068834925.1.

IMP Biosynthesis
- 5-amino-1-(5-phospho-D-ribosyl)imidazole + CO2 <-> 5-amino-1-(5-phospho-D-ribosyl)imidazole-4-carboxylate + H+ in the cytosol. Phosphoribosylaminoimidazole carboxylase (EC 4.1.1.21), encoded by WP_068834924.1 and WP_068834925.1.

TCA cycle
- NAD+ + Dihydrolipoamide -> H+ + NADH + Lipoamide in the cytosol. Pyruvate dehydrogenase (dihydrolipoamide dehydrogenase) reversible (EC 1.8.1.4), encoded by WP_068832596.1.
- 2-Oxoglutarate + H+ + Lipoamide <-> CO2 + S Succinyldihydrolipoamide in the cytosol. Oxoglutarate dehydrogenase (lipoamide) (EC 1.2.4.2), encoded by WP_068832594.1.

Stickland Reaction
- 2-Oxoglutarate + D-Alanine <-> D-Glutamate + Pyruvate in the cytosol. D-alanine transaminase (EC 2.6.1.21), encoded by WP_068834112.1.

Glycerolipid metabolism
- D-Glyceraldehyde + H+ + NADPH -> Glycerol + NADP+ in the cytosol. Alcohol dehydrogenase  glycerol  NADP (EC 1.1.1.72), encoded by WP_068833659.1 or WP_068835622.1.
- D-Glyceraldehyde + H2O + NAD+ -> (R)-Glycerate + 2 H+ + NADH in the cytosol. D-Glyceraldehyde dehydrogenase (EC 1.2.1.3), encoded by WP_068831976.1 or WP_068836055.1.

Redox Metabolism
- Formaldehyde + H2O + NAD+ -> Formate + 2 H+ + NADH in the cytosol. Aldehyde dehydrogenase  formaldehyde  NAD (EC 1.2.1.46), encoded by WP_068831976.1 or WP_068834685.1.

Purine metabolism
- Allantoin [extracellular space] + H+ [extracellular space] <-> Allantoin [cytosol] + H+ [cytosol]. Allantoin transport in via proton symport, encoded by WP_068835341.1.

ATP-driven transport
- ATP [cytosol] + H2O [cytosol] + L-Arginine [extracellular space] -> ADP [cytosol] + L-Arginine [cytosol] + H+ [cytosol] + Phosphate [cytosol]. L-arginine transport via ABC system (EC 3.6.3.21), encoded by WP_068832634.1 and WP_068836106.1 and WP_068836239.1.
- ATP [cytosol] + H2O [cytosol] + L-Threonine [extracellular space] -> ADP [cytosol] + H+ [cytosol] + Phosphate [cytosol] + L-Threonine [cytosol]. L-threonine transport via ABC system, encoded by WP_068831852.1 and WP_068832655.1 and WP_068834319.1 and WP_068834320.1 and WP_068834461.1.

Urea cycle/amino group metabolism
- L-Arginine + H2O -> Ornithine + Urea in the cytosol. Arginase (EC 3.5.3.1), encoded by WP_068836161.1.

Glycine, serine and threonine metabolism
- Betaine aldehyde + H2O + NAD+ -> Glycine betaine + 2 H+ + NADH in the cytosol. Betaine-aldehyde dehydrogenase (EC 1.2.1.8), encoded by WP_068831976.1 or WP_068834514.1.
- L-Serine -> H+ + Pyruvate + Ammonia in the cytosol. SER AL (EC 4.3.1.19), encoded by WP_084389456.1.

Alternate Carbon and Nitrogen source, Amines and Polyamines Metabolism
- Betaine aldehyde + H2O + NADP+ -> Glycine betaine + 2 H+ + NADPH in the cytosol. Betaine-aldehyde dehydrogenase (EC 1.2.1.8), encoded by WP_068834514.1.

Butanoate metabolism
- NAD+ + R R 2 3 Butanediol <-> H+ + NADH + R Acetoin in the cytosol. R R  butanediol dehydrogenase (EC 1.1.1.4), encoded by WP_068833821.1.
- CO2 + H2O <-> H+ + Bicarbonate in the cytosol. HCO3 equilibration reaction (EC 4.2.1.1), encoded by WP_068835053.1 (can also be spontaneous).

Other function
- Choline + FAD -> Betaine aldehyde + FADH2 in the cytosol. Choline dehydrogenase  FAD dependent (EC 1.1.99.1), encoded by WP_068835965.1.

cyanophycin metabolism
- 2 H2O + Cyanophycin (multi-Larginyl-poli [L--aspartic acid]) polimer (n+2) -> L-Arginine + L-Aspartate + Cyanophycin (multi-Larginyl-poli [L--aspartic acid]) polimer (n) in the cytosol. Cyanophycinase, no gene assigned.
- L-Arginine + L-Aspartate + 2 ATP + Cyanophycin (multi-Larginyl-poli [L--aspartic acid]) polimer (n) -> 2 ADP + 2 H+ + 2 Phosphate + Cyanophycin (multi-Larginyl-poli [L--aspartic acid]) polimer (n+2) in the cytosol. Cyanophycin sinthetase, encoded by WP_068834696.1.

Folate biosynthesis
- Dihydroneopterin -> Glycolaldehyde + 2 Amino 4 hydroxy 6 hydroxymethyl 7 8 dihydropteridine in the cytosol. Dihydroneopterin aldolase, no gene assigned.
- 4-Aminobenzoate + 2 Amino 4 hydroxy 6 hydroxymethyl 7 8 dihydropteridine -> Dihydropteroate + H2O in the cytosol. Dihydropteroate synthase, encoded by WP_068832556.1.

UTP/CTP de novo Synthesis
- (S)-Dihydroorotate + Menaquinone 6 <-> Orotate + Menaquinol 6 in the cytosol. DHORD3 (EC 1.3.3.1), no gene assigned.

Pyrimidine catabolism
- 5,6-dihydrouracil + H2O -> H+ + N-Carbamoyl-beta-alanine in the cytosol. Dihydropyrimidinase (5,6-dihydrouracil) (EC 3.5.2.2), no gene assigned.
- 2 H+ + H2O + N-Carbamoyl-beta-alanine -> Beta-Alanine + CO2 + Ammonium in the cytosol. B-ureidopropionase (EC 3.5.1.6), encoded by WP_068835760.1.

Riboflavin metabolism
- GTP + 3 H2O -> Formate + 2 H+ + Diphosphate + 2 5 Diamino 6 hydroxy 4 5 phosphoribosylamino pyrimidine in the cytosol. GTP cyclohydrolase II, encoded by WP_068832098.1 or WP_068832942.1.
- H+ + H2O + 2 5 Diamino 6 hydroxy 4 5 phosphoribosylamino pyrimidine -> 5-Amino-6-(5'-phosphoribosylamino)uracil + Ammonium in the cytosol. Diaminohydroxyphosphoribosylaminopyrimidine deaminase, encoded by WP_068832100.1.

Fatty Acid Metabolism
- 3 H+ + Malonyl-CoA + 2 NADPH + Octadecanoate (n-C18:0) -> CO2 + CoA + H2O + 2 NADP+ + Arachidic acid in the cytosol. FAS200, no gene assigned.

Methane metabolism
- Formate + NAD+ -> CO2 + NADH in the cytosol. Formate dehydrogenase (EC 1.2.1.2), encoded by WP_068831268.1 and WP_068833000.1.

Wood Ljungadhl Pathway
- CO2 + H+ + Ferredoxin (reduced form 4:2) -> Formate + Ferredoxin (oxidized form 4:2) in the cytosol. Formate Dehydrogenase(Ferredoxin dependent), encoded by WP_068833046.1.
- H+ + 5,10-Methylenetetrahydrofolate + 2 NADH + Ferredoxin (oxidized form 4:2) <-> 5-Methyltetrahydrofolate + 2 NAD+ + Ferredoxin (reduced form 4:2) in the cytosol. 5,10-methylenetetrahydrofolate reductase (Ferredoxin) Electron bifurcating, no gene assigned.

Membrane bioenergetics
- FMN + H+ + NADPH -> NADP+ + Flavin mononucleotide reduced in the cytosol. FMN reductase  NADPH dependent, no gene assigned.

Photosynthesis
- H+ + NADP+ + 2 Reduced ferredoxin <-> NADPH + 2 Oxidized ferredoxin in the cytosol. Ferredoxin---NADP+ reductase (EC 1.18.1.2), no gene assigned.
- H+ + NADPH + 0.5 O2 -> H2O + NADP+ in the cytosol. Mehler reaction (EC 1.6.3.2), encoded by WP_068834363.1.

Calvin cycle/Pentose phosphate pathway
- (R)-S-Lactoylglutathione <-> Reduced glutathione + Methylglyoxal in the cytosol. Glyoxalase I; Ni-dependent (EC 4.4.1.5), encoded by WP_068831859.1.

Glutathione metabolism
- 2 Reduced glutathione + Hydrogen peroxide -> Oxidized glutathione + 2 H2O in the cytosol. Glutathione peridoxase (EC 1.11.1.9), encoded by WP_068834886.1 or WP_068835215.1.
- ATP + 2 H2O + 5-Oxoproline -> ADP + L-Glutamate + H+ + Phosphate in the cytosol. 5-Oxoproline amidohydrolase (ATP-hydrolysing) (ir) (EC 3.5.2.9), encoded by WP_068831899.1 or WP_068834290.1.

Terpenoid backbone biosynthesis
- Hydroxymethylglutaryl CoA -> Acetoacetate + Acetyl-CoA in the cytosol. Hydroxymethylglutaryl-CoA lyase (EC 4.1.3.4), encoded by WP_068831263.1 or WP_068835073.1.
- 2-C-methyl-D-erythritol 2,4-cyclodiphosphate + NADPH -> 1-hydroxy-2-methyl-2-(E)-butenyl 4-diphosphate + H2O + NADP+ in the cytosol. 2C-methyl-D-erythritol 2,4 cyclodiphosphate dehydratase, encoded by WP_068832609.1.

Energy Metabolism
- 2 H2 + NADP+ + Ferredoxin (oxidized form 4:2) <-> 3 H+ + NADPH + Ferredoxin (reduced form 4:2) in the cytosol. Ferredoxin NADPH linked hydrogenase, no gene assigned.
- 3 H+ [cytosol] + NADH [cytosol] + Ubiquinone [cytosol] -> NAD+ [cytosol] + 2 H+ [extracellular space] + Ubiquinol [cytosol]. NADH dehydrogenase, encoded by WP_068831675.1 or WP_068833048.1.

Channel-type facilitator
- Potassium [cytosol] + H+ [extracellular space] -> H+ [cytosol] + Potassium [extracellular space]. Potassium transport out via proton antiport, encoded by WP_068834283.1 or WP_068834287.1 or WP_068834288.1 or WP_084389557.1.

Nucleotide Metabolism
- H+ + H2O + 5-Methylcytosine <-> Ammonium + Thymine in the cytosol. 5-Methylcytosine aminohydrolase (EC 3.5.4.1), encoded by WP_068835434.1.

Polyprenyl Metabolism
- 2-C-methyl-D-erythritol 2,4-cyclodiphosphate + H+ -> 1-hydroxy-2-methyl-2-(E)-butenyl 4-diphosphate + H2O in the cytosol. 2C-methyl-D-erythritol 2,4 cyclodiphosphate dehydratase, encoded by WP_068832609.1.

Inositol phosphate metabolism
- D-Glucose 6-phosphate -> 1D-myo-Inositol 1-phosphate in the cytosol. Myo Inositol 1 phosphate synthase (EC 5.5.1.4), encoded by WP_068834852.1.

Inositol Metabolism
- CoA + Malonate semialdehyde + NAD+ -> Acetyl-CoA + CO2 + NADH in the cytosol. Methylmalonate-semialdehyde dehydrogenase (malonic semialdehyde) (EC 1.2.1.27), encoded by WP_068835844.1.

Respiratory chain
- H+ + NADPH + Menaquinone 6 -> NADP+ + Menaquinol 6 in the cytosol. NADPHQR, encoded by WP_068834737.1.

Other
- H+ + Ammonia <-> Ammonium in the cytosol. Ammomnium proton dissociation, spontaneous (no gene).

Biomass and maintenance functions
- ATP + H2O -> ADP + H+ + Phosphate in the cytosol. Nucleoside-triphosphatase (ATP) (EC 3.6.4.9), encoded by WP_068832315.1 or WP_068832397.1 or WP_068833510.1 or WP_068834805.1.
- ATP + H2O -> ADP + H+ + Phosphate in the cytosol. ATP maintenance requirement (EC 3.6.1.15, 3.6.1.3, 3.6.1.5), spontaneous (no gene).

Gluconeogenesis
- H+ + Pyruvate + Lipoamide -> CO2 + S-Acetyldihydrolipoamide in the cytosol. Pyruvate dehydrogenase (lipoamide) (EC 1.2.4.1), encoded by WP_068834612.1.
- CoA + S-Acetyldihydrolipoamide <-> Acetyl-CoA + Dihydrolipoamide in the cytosol. Pyruvate dehydrogenase (dihydrolipoamide) reversible (EC 2.3.1.12), encoded by WP_068834654.1.

Respiration
- ATP + Diphosphate -> ADP + Inorganic triphosphate in the cytosol. Polyphosphate kinase, encoded by WP_068831254.1 or WP_084389406.1.
- ATP + Phosphate -> ADP + Diphosphate in the cytosol. Polyphosphate kinase, encoded by WP_068831254.1.

Vitamin B6 metabolism
- O2 + Pyridoxine -> Hydrogen peroxide + Pyridoxal in the cytosol. Pyridoxine oxidase (EC 1.4.3.5), encoded by WP_068831864.1 or WP_068834588.1.

Pyridoxine Metabolism
- 2 Hydrogen peroxide + Pyridoxamine -> 2 H2O + Ammonium + 0.5 O2 + Pyridoxal in the cytosol. Pyridoxal oxidase (EC 1.4.3.5), encoded by WP_068831864.1.

Pentose and glucuronate interconversions
- ATP + D-Ribulose -> ADP + H+ + D-Ribulose 5-phosphate in the cytosol. RBK Dr (EC 2.7.1.16, 2.7.1.47), no gene assigned.

Secondary transporters
- H+ [extracellular space] + D-Sorbitol [extracellular space] -> H+ [cytosol] + D-Sorbitol [cytosol]. D sorbitol transport in via proton symport, no gene assigned.

Cofactor Metabolism
- Isochorismate + Succinic semialdehyde -> 2-Succinyl-6-hydroxy-2,4-cyclohexadiene-1-carboxylate + Pyruvate in the cytosol. SHCHCS, no gene assigned.

Alanine, aspartate and glutamate metabolism
- Pyruvate + L-Serine <-> L-Alanine + Hydroxypyruvate in the cytosol. Serine-pyruvate aminotransferase (EC 2.6.1.51), encoded by WP_068835057.1 or WP_068835544.1.

Oxidoreduction of electron transfer metabolites
- H+ + NADPH + Succinyl-CoA <-> CoA + NADP+ + Succinic semialdehyde in the cytosol. Succinyl-coA reductase (NADPH) (EC 1.2.1.76), encoded by WP_068835752.1.

SUCC transport
- ATP [cytosol] + H2O [cytosol] + Succinate [extracellular space] -> ADP [cytosol] + H+ [cytosol] + Phosphate [cytosol] + Succinate [cytosol]. Succinate transport via ABC system, encoded by WP_084389401.1.

Cofactor and Prosthetic Group Metabolism
- Hydrogen peroxide + Reduced thioredoxin -> 2 H2O + Oxidized thioredoxin in the cytosol. Hydrogen peroxide reductase (thioredoxin) (EC 1.11.1.16), encoded by (WP_007875124.1 and WP_068834801.1) or (WP_068834801.1 and WP_068834923.1).

Tryptophan metabolism
- 2-Oxoglutarate + L-Tryptophan <-> L-Glutamate + Indolepyruvate in the cytosol. Tryptophan transaminase (EC 2.6.1.27), encoded by WP_068831321.1 or WP_068831686.1 or WP_068834352.1 or WP_068835537.1.

Aminosugar metabolism
- H2O + UDP-N-acetyl-D-glucosamine -> N-Acetyl-D-mannosamine + H+ + UDP in the cytosol. UDP-N-acetyl-D-glucosamine 2-epimerase (Hydrolysis) (EC 5.1.3.7), encoded by WP_068831298.1.

UREA CYCLE
- 2 H+ + H2O + Urea -> CO2 + 2 Ammonium in the cytosol. Urease (EC 3.5.1.5), encoded by (WP_068834670.1 and WP_068834671.1 and WP_068834673.1) or (WP_068834667.1 and WP_068834668.1 and WP_068834669.1 and WP_068834670.1 and WP_068834671.1 and WP_068834673.1 and WP_068834695.1).

Transport, ABC system
- ATP [cytosol] + H2O [cytosol] + Urea [periplasm] -> ADP [cytosol] + H+ [cytosol] + Phosphate [cytosol] + Urea [cytosol]. Urea transport via ABC system (periplasm), encoded by WP_068831142.1 and WP_068834686.1 and WP_068834687.1 and WP_068834688.1 and WP_068834689.1.

Aromatic Compounds Degradation, Toluene Pathway
- H+ + NADH + O2 + Toluene -> H2O + NAD+ + Benzyl alcohol in the cytosol. Toluene monooxygenase  pWW0 (EC 1.14.13, 1.14.13.), no gene assigned.